Oxidative Phosphorylation in Kocuria salsicia G1
Subsystem of EMBL GEMs Kocuria salsicia G1, a genome-scale metabolic model of Kocuria salsicia G1. It holds 16 reactions and 24 genes.
The model file names no subsystems; reactions are grouped by the subsystem or pathway that their identifiers have in BiGG, VMH, KEGG or MetaCyc, so a group may be only a fragment of its pathway.

1. Calcium transport via ABC system (CA2abc), EC 3.6.3.8
   ATP [cytosol] + H2O [cytosol] + Calcium [extracellular space] -> ADP [cytosol] + Calcium [cytosol] + H+ [cytosol] + Phosphate [cytosol]
   Genes: WP_055084123.1

2. D-lactate dehydrogenase (LDH_D2)
   D-Lactate + Ubiquinone-8 -> Pyruvate + Ubiquinol-8  (cytosol)
   Genes: WP_013161533.1

3. Pyruvate oxidase (POX)
   H2O + Pyruvate + Ubiquinone-8 -> Acetate + CO2 + Ubiquinol-8  (cytosol)
   Genes: WP_055082607.1

4. L-Lactate dehydrogenase (ubiquinone) (L_LACD2), EC 1.1.2.3
   L-Lactate + Ubiquinone-8 -> Pyruvate + Ubiquinol-8  (cytosol)
   Genes: WP_055086219.1 or (WP_055082295.1 and WP_055082296.1 and WP_055082335.1)

5. L-Lactate dehydrogenase (menaquinone) (L_LACD3), EC 1.1.2.3
   L-Lactate + Menaquinone 8 -> Menaquinol 8 + Pyruvate  (cytosol)
   Genes: WP_055086219.1 or (WP_055082295.1 and WP_055082296.1 and WP_055082335.1)

6. NADH dehydrogenase (menaquinone-8 & 0 protons) (NADH10)
   H+ + Menaquinone 8 + NADH -> Menaquinol 8 + NAD+  (cytosol)
   Genes: WP_083482255.1

7. NADH dehydrogenase (ubiquinone-8 ) (NADH5)
   H+ + NADH + Ubiquinone-8 -> NAD+ + Ubiquinol-8  (cytosol)
   Genes: WP_055082575.1 or WP_083482255.1

8. NADH dehydrogenase (demethylmenaquinone-8 & 0 protons) (NADH9)
   2-Demethylmenaquinone 8 + H+ + NADH -> 2-Demethylmenaquinol 8 + NAD+  (cytosol)
   Genes: WP_083482255.1

9. NADPH Quinone Reductase (Ubiquinone-8) (NADPHQR2)
   H+ + NADPH + Ubiquinone-8 -> NADP+ + Ubiquinol-8  (cytosol)
   Genes: WP_083482523.1

10. NAD transhydrogenase (NADTRHD), EC 1.6.1.3
   NAD+ + NADPH -> NADH + NADP+  (cytosol)
   Genes: WP_055085869.1

11. Nitrate reductase (Ubiquinol-8) (NO3R1)
   2 H+ [cytosol] + Nitrate [cytosol] + Ubiquinol-8 [cytosol] -> H2O [cytosol] + Nitrite [cytosol] + Ubiquinone-8 [cytosol] + 2 H+ [extracellular space]

12. Nitrite Reductase (NADH) (NTRIR2x), EC 1.7.1.4
   5 H+ + 3 NADH + Nitrite -> 2 H2O + 3 NAD+ + Ammonium  (cytosol)
   Genes: (WP_055083877.1 and WP_083482397.1) or (WP_055083877.1 and WP_055086181.1 and WP_083482397.1)

13. QRr
   H+ + NADPH + Ubiquinone -> NADP+ + Ubiquinol  (cytosol)
   Genes: WP_055084131.1

14. Thioredoxin reductase (NADPH) (TRDR), EC 1.8.1.9
   H+ + NADPH + Oxidized thioredoxin -> NADP+ + Reduced thioredoxin  (cytosol)
   Genes: WP_012397629.1 or WP_083482559.1

15. CYO1a
   2 H+ [cytosol] + 2 Ferricytochrome c [cytosol] + Ubiquinol [cytosol] -> 2 H+ [extracellular space] + 2 Ferrocytochrome c C42H53FeN8O6S2 [cytosol] + Ubiquinone [cytosol]
   Genes: WP_055085845.1 and WP_055085849.1 and WP_083482532.1

16. CYO1b
   0.5 O2 + 2 Ferrocytochrome c C42H53FeN8O6S2 -> H2O + 2 Ferricytochrome c  (cytosol)
   Genes: WP_055082270.1 and WP_055085843.1 and WP_055085853.1 and WP_083482533.1